A KEGG organism pathway
Organism: Paenibacillus tritici (Prokaryotes > Bacteria > Bacilli > Paenibacillus)
The steps and any description are KEGG's general ones. This genome's genes are matched to them by orthology.

[Interactions and regulation (reference wiring, genes placed by orthology)]
* KDC22_25055 [iscS]/KDC22_25550 [iscS] activates KDC22_15085 [TST].
* KDC22_09570 [moaD] binds KDC22_18500 [moeB].
* KDC22_09570 [moaD] activates KDC22_07610 [MOCS2B].
* KDC22_25055 [iscS]/KDC22_25550 [iscS] activates KDC22_18500 [moeB].
* KDC22_25055 [iscS]/KDC22_25550 [iscS] activates thiI.

[Genes]
* KDC22_25055: cysteine desulfurase [K04487; EC 2.8.1.7]
* KDC22_25550: cysteine desulfurase [K04487; EC 2.8.1.7]
* KDC22_15085: sulfurtransferase [K01011; EC 2.8.1.1, 2.8.1.2]
* mnmA (KDC22_25660): tRNA 2-thiouridine(34) synthase MnmA [K00566; EC 2.8.1.13]
* KDC22_07610: molybdenum cofactor biosynthesis protein MoaE [K03635; EC 2.8.1.12]
* moaA (KDC22_07585): GTP 3',8-cyclase MoaA [K03639; EC 4.1.99.22]
* moaA (KDC22_30895): GTP 3',8-cyclase MoaA [K03639; EC 4.1.99.22]
* KDC22_09570: MoaD/ThiS family protein [K03636]
* KDC22_18500: ThiF family adenylyltransferase [K21029; EC 2.7.7.80]
* moaC (KDC22_05245): cyclic pyranopterin monophosphate synthase MoaC [K03637; EC 4.6.1.17]
* KDC22_05250: MogA/MoaB family molybdenum cofactor biosynthesis protein [K03831; EC 2.7.7.75]
* KDC22_18830: MogA/MoaB family molybdenum cofactor biosynthesis protein [K03638; EC 2.7.7.75]
* thiI (KDC22_25050): tRNA 4-thiouridine(8) synthase ThiI [K03151; EC 2.8.1.4]
* thiS (KDC22_10050): sulfur carrier protein ThiS [K03154]
* KDC22_24470: sulfurtransferase TusA family protein

This pathway is Sulfur relay system - Paenibacillus tritici.
KEGG pathway ptri04122
Class: Genetic Information Processing > Folding, sorting and degradation
